A/V-type ATP synthase in Pyrobaculum aerophilum IM2

Genome GCF_000007225.1 (Crenarchaeota); 7 of 8 orthologous groups present.

- NtpA, Archaeal/vacuolar-type H+-ATPase catalytic subunit A/Vma1 (COG1155; EC 7.1.2.2): PAE_RS02010 (WP_011007404.1, 593 aa)
- NtpB, Archaeal/vacuolar-type H+-ATPase subunit B/Vma2 (COG1156; EC 7.1.2.2): PAE_RS03740 (WP_011007756.1, 467 aa)
- NtpI, Archaeal/vacuolar-type H+-ATPase subunit I/STV1 (COG1269; EC 7.1.2.2): PAE_RS04750 (WP_011007967.1, 405 aa), PAE_RS05795 (WP_011008187.1, 767 aa)
- NtpE, Archaeal/vacuolar-type H+-ATPase subunit E/Vma4 (COG1390; EC 7.1.2.2): PAE_RS02005 (WP_011007403.1, 188 aa)
- NtpD, Archaeal/vacuolar-type H+-ATPase subunit D/Vma8 (COG1394; EC 7.1.2.2): PAE_RS02385 (WP_011007480.1, 199 aa)
- NtpF, Archaeal/vacuolar-type H+-ATPase subunit F/Vma7 (COG1436; EC 7.1.2.2): PAE_RS02000 (WP_011007402.1, 96 aa)
- NtpC, Archaeal/vacuolar-type H+-ATPase subunit C/Vma6 (COG1527; EC 7.1.2.2): PAE_RS02375 (WP_011007477.1, 342 aa)
Not found in this genome: NtpH (COG2811)
